# Jcr4S07916.10 targets

Organism: Jatropha curcas
Source: PlantRegMap
Method: promoter scan with the factor's binding motif, no further support

Genes with the motif in their promoter (1197):
Jcr4S00006.250, Jcr4S00007.260, Jcr4S00009.20, Jcr4S00025.250, Jcr4S00025.260, Jcr4S00026.40, Jcr4S00033.190, Jcr4S00033.240, Jcr4S00034.170, Jcr4S00045.240, Jcr4S00051.90, Jcr4S00053.180, Jcr4S00055.30, Jcr4S00066.40, Jcr4S00074.80, Jcr4S00075.50, Jcr4S00085.60, Jcr4S00092.170, Jcr4S00096.120, Jcr4S00102.50, Jcr4S00110.30, Jcr4S00111.130, Jcr4S00111.70, Jcr4S00121.130, Jcr4S00121.140,
Jcr4S00121.80, Jcr4S00137.100, Jcr4S00137.90, Jcr4S00152.50, Jcr4S00160.20, Jcr4S00167.150, Jcr4S00167.50, Jcr4S00172.140, Jcr4S00190.110, Jcr4S00200.70, Jcr4S00202.150, Jcr4S00202.160, Jcr4S00235.30, Jcr4S00240.20, Jcr4S00244.80, Jcr4S00244.90, Jcr4S00269.110, Jcr4S00269.30, Jcr4S00270.30, Jcr4S00291.90, Jcr4S00295.180, Jcr4S00304.80, Jcr4S00306.30, Jcr4S00323.40, Jcr4S00337.20,
Jcr4S00348.80, Jcr4S00378.110, Jcr4S00380.50, Jcr4S00382.20, Jcr4S00388.40, Jcr4S00458.160, Jcr4S00464.100, Jcr4S00475.10, Jcr4S00480.30, Jcr4S00497.60, Jcr4S00528.70, Jcr4S00572.130, Jcr4S00581.10, Jcr4S00599.80, Jcr4S00610.20, Jcr4S00674.110, Jcr4S00680.60, Jcr4S00699.50, Jcr4S00704.70, Jcr4S00735.50, Jcr4S00739.80, Jcr4S00750.40, Jcr4S00752.150, Jcr4S00753.10, Jcr4S00795.100,
Jcr4S00795.70, Jcr4S00807.20, Jcr4S00811.40, Jcr4S00813.10, Jcr4S00842.40, Jcr4S00858.50, Jcr4S00889.30, Jcr4S00907.10, Jcr4S00907.20, Jcr4S00921.30, Jcr4S00957.20, Jcr4S00960.10, Jcr4S00962.80, Jcr4S00983.50, Jcr4S00990.10, Jcr4S01001.30, Jcr4S01018.110, Jcr4S01018.60, Jcr4S01051.30, Jcr4S01088.40, Jcr4S01097.20, Jcr4S01124.40, Jcr4S01164.60, Jcr4S01191.30, Jcr4S01195.50,
Jcr4S01213.10, Jcr4S01250.30, Jcr4S01253.10, Jcr4S01258.20, Jcr4S01285.40, Jcr4S01331.50, Jcr4S01362.30, Jcr4S01373.30, Jcr4S01382.30, Jcr4S01419.40, Jcr4S01420.60, Jcr4S01431.40, Jcr4S01450.50, Jcr4S01460.30, Jcr4S01460.60, Jcr4S01462.10, Jcr4S01469.20, Jcr4S01474.30, Jcr4S01486.20, Jcr4S01509.120, Jcr4S01529.90, Jcr4S01546.60, Jcr4S01559.40, Jcr4S01608.50, Jcr4S01611.30,
Jcr4S01613.80, Jcr4S01624.40, Jcr4S01636.40, Jcr4S01682.10, Jcr4S01692.10, Jcr4S01719.30, Jcr4S01729.40, Jcr4S01738.10, Jcr4S01747.30, Jcr4S01763.30, Jcr4S01770.60, Jcr4S01851.20, Jcr4S01862.130, Jcr4S01862.20, Jcr4S01873.20, Jcr4S01880.20, Jcr4S01888.30, Jcr4S01929.10, Jcr4S01974.100, Jcr4S01982.10, Jcr4S01989.30, Jcr4S01994.70, Jcr4S01999.10, Jcr4S02005.10, Jcr4S02009.90,
Jcr4S02104.10, Jcr4S02106.30, Jcr4S02141.20, Jcr4S02146.10, Jcr4S02154.20, Jcr4S02229.30, Jcr4S02243.50, Jcr4S02244.30, Jcr4S02246.10, Jcr4S02247.20, Jcr4S02261.40, Jcr4S02285.50, Jcr4S02299.10, Jcr4S02308.70, Jcr4S02319.10, Jcr4S02542.10, Jcr4S02542.20, Jcr4S02560.50, Jcr4S02566.20, Jcr4S02593.90, Jcr4S02652.80, Jcr4S02662.50, Jcr4S02720.40, Jcr4S02734.70, Jcr4S02760.30,
Jcr4S02762.90, Jcr4S02823.10, Jcr4S02849.80, Jcr4S02902.40, Jcr4S02956.10, Jcr4S03012.10, Jcr4S03039.30, Jcr4S03043.60, Jcr4S03043.70, Jcr4S03070.30, Jcr4S03079.10, Jcr4S03084.40, Jcr4S03085.10, Jcr4S03099.50, Jcr4S03130.30, Jcr4S03152.50, Jcr4S03166.20, Jcr4S03171.70, Jcr4S03235.50, Jcr4S03235.60, Jcr4S03246.40, Jcr4S03271.20, Jcr4S03281.20, Jcr4S03290.20, Jcr4S03294.10,
Jcr4S03298.10, Jcr4S03314.30, Jcr4S03337.20, Jcr4S03341.20, Jcr4S03343.10, Jcr4S03347.10, Jcr4S03374.10, Jcr4S03388.10, Jcr4S03388.30, Jcr4S03406.30, Jcr4S03453.30, Jcr4S03473.10, Jcr4S03478.10, Jcr4S03506.40, Jcr4S03506.50, Jcr4S03534.40, Jcr4S03546.50, Jcr4S03554.20, Jcr4S03565.40, Jcr4S03585.60, Jcr4S03602.20, Jcr4S03750.20, Jcr4S03752.10, Jcr4S03788.20, Jcr4S03790.10,
Jcr4S03790.20, Jcr4S03816.20, Jcr4S03824.50, Jcr4S03837.10, Jcr4S03839.10, Jcr4S03841.30, Jcr4S03848.10, Jcr4S03848.20, Jcr4S03863.30, Jcr4S03869.20, Jcr4S03874.40, Jcr4S03888.20, Jcr4S03909.30, Jcr4S03910.30, Jcr4S03913.40, Jcr4S03913.50, Jcr4S03953.10, Jcr4S04024.30, Jcr4S04033.20, Jcr4S04045.30, Jcr4S04071.40, Jcr4S04071.50, Jcr4S04093.10, Jcr4S04115.30, Jcr4S04115.60,
Jcr4S04149.40, Jcr4S04158.10, Jcr4S04171.10, Jcr4S04171.20, Jcr4S04178.30, Jcr4S04181.20, Jcr4S04194.60, Jcr4S04200.10, Jcr4S04211.30, Jcr4S04230.40, Jcr4S04238.10, Jcr4S04256.30, Jcr4S04258.30, Jcr4S04295.10, Jcr4S04296.10, Jcr4S04325.40, Jcr4S04327.20, Jcr4S04473.20, Jcr4S04476.10, Jcr4S04516.40, Jcr4S04563.10, Jcr4S04595.10, Jcr4S04668.20, Jcr4S04675.10, Jcr4S04675.50,
Jcr4S04708.40, Jcr4S04770.20, Jcr4S04784.10, Jcr4S04795.20, Jcr4S04830.30, Jcr4S04848.10, Jcr4S04873.40, Jcr4S04909.10, Jcr4S04913.40, Jcr4S04923.20, Jcr4S04999.10, Jcr4S05068.40, Jcr4S05068.50, Jcr4S05098.20, Jcr4S05103.20, Jcr4S05125.10, Jcr4S05139.40, Jcr4S05144.10, Jcr4S05155.10, Jcr4S05176.10, Jcr4S05186.30, Jcr4S05209.30, Jcr4S05289.50, Jcr4S05339.20, Jcr4S05360.10,
Jcr4S05412.20, Jcr4S05426.10, Jcr4S05442.40, Jcr4S05444.20, Jcr4S05451.20, Jcr4S05456.20, Jcr4S05459.40, Jcr4S05470.10, Jcr4S05489.20, Jcr4S05528.10, Jcr4S05528.20, Jcr4S05557.60, Jcr4S05567.10, Jcr4S05590.50, Jcr4S05604.30, Jcr4S05616.10, Jcr4S05720.20, Jcr4S05772.10, Jcr4S05772.20, Jcr4S05803.20, Jcr4S05805.20, Jcr4S05833.30, Jcr4S05851.10, Jcr4S05912.10, Jcr4S05992.10,
Jcr4S06034.50, Jcr4S06047.30, Jcr4S06055.20, Jcr4S06060.20, Jcr4S06089.10, Jcr4S06097.50, Jcr4S06102.20, Jcr4S06117.10, Jcr4S06124.10, Jcr4S06127.40, Jcr4S06147.10, Jcr4S06148.30, Jcr4S06249.10, Jcr4S06255.10, Jcr4S06263.30, Jcr4S06280.30, Jcr4S06285.40, Jcr4S06311.70, Jcr4S06315.40, Jcr4S06321.50, Jcr4S06334.30, Jcr4S06339.20, Jcr4S06348.30, Jcr4S06348.50, Jcr4S06373.30,
Jcr4S06469.10, Jcr4S06483.10, Jcr4S06564.20, Jcr4S06572.10, Jcr4S06611.10, Jcr4S06614.30, Jcr4S06632.30, Jcr4S06634.10, Jcr4S06730.20, Jcr4S06738.10, Jcr4S06749.10, Jcr4S06769.20, Jcr4S06784.10, Jcr4S06790.30, Jcr4S06790.40, Jcr4S06796.10, Jcr4S06811.50, Jcr4S06822.10, Jcr4S06822.20, Jcr4S06825.10, Jcr4S06826.40, Jcr4S06827.50, Jcr4S06841.10, Jcr4S06866.10, Jcr4S06874.30,
Jcr4S06877.10, Jcr4S06893.20, Jcr4S06979.10, Jcr4S06988.30, Jcr4S06988.40, Jcr4S06990.30, Jcr4S07023.30, Jcr4S07023.40, Jcr4S07039.30, Jcr4S07057.20, Jcr4S07060.10, Jcr4S07060.20, Jcr4S07091.10, Jcr4S07091.20, Jcr4S07105.40, Jcr4S07109.20, Jcr4S07141.10, Jcr4S07163.10, Jcr4S07169.20, Jcr4S07173.10, Jcr4S07215.50, Jcr4S07216.20, Jcr4S07223.20, Jcr4S07227.20, Jcr4S07244.10,
Jcr4S07259.10, Jcr4S07260.30, Jcr4S07273.20, Jcr4S07282.30, Jcr4S07297.20, Jcr4S07300.30, Jcr4S07379.10, Jcr4S07379.20, Jcr4S07404.20, Jcr4S07416.10, Jcr4S07472.10, Jcr4S07478.10, Jcr4S07601.10, Jcr4S07644.20, Jcr4S07681.10, Jcr4S07689.10, Jcr4S07691.10, Jcr4S07691.20, Jcr4S07694.50, Jcr4S07719.50, Jcr4S07779.10, Jcr4S07807.20, Jcr4S07810.10, Jcr4S07831.10, Jcr4S07877.20,
Jcr4S07878.10, Jcr4S07907.20, Jcr4S07922.30, Jcr4S07926.10, Jcr4S07937.40, Jcr4S07942.10, Jcr4S07942.20, Jcr4S07954.20, Jcr4S07975.30, Jcr4S07989.20, Jcr4S07989.40, Jcr4S07999.20, Jcr4S07999.30, Jcr4S08054.10, Jcr4S08086.20, Jcr4S08099.20, Jcr4S08141.10, Jcr4S08144.20, Jcr4S08153.10, Jcr4S08165.20, Jcr4S08183.60, Jcr4S08196.30, Jcr4S08221.20, Jcr4S08221.30, Jcr4S08224.10,
Jcr4S08229.30, Jcr4S08252.30, Jcr4S08272.20, Jcr4S08275.30, Jcr4S08295.30, Jcr4S08324.30, Jcr4S08329.10, Jcr4S08329.60, Jcr4S08340.20, Jcr4S08356.30, Jcr4S08371.20, Jcr4S08374.40, Jcr4S08395.20, Jcr4S08400.10, Jcr4S08430.10, Jcr4S08430.20, Jcr4S08446.10, Jcr4S08471.10, Jcr4S08573.40, Jcr4S08599.40, Jcr4S08658.20, Jcr4S08676.30, Jcr4S08678.20, Jcr4S08879.20, Jcr4S08959.20,
Jcr4S08963.20, Jcr4S08963.30, Jcr4S09003.10, Jcr4S09027.40, Jcr4S09032.20, Jcr4S09077.10, Jcr4S09090.10, Jcr4S09112.10, Jcr4S09122.50, Jcr4S09198.50, Jcr4S09203.20, Jcr4S09209.40, Jcr4S09266.10, Jcr4S09281.10, Jcr4S09306.10, Jcr4S09307.30, Jcr4S09314.40, Jcr4S09319.40, Jcr4S09326.50, Jcr4S09330.10, Jcr4S09341.20, Jcr4S09341.30, Jcr4S09342.20, Jcr4S09346.30, Jcr4S09348.10,
Jcr4S09352.40, Jcr4S09352.50, Jcr4S09352.60, Jcr4S09352.90, Jcr4S09360.10, Jcr4S09361.30, Jcr4S09362.10, Jcr4S09373.30, Jcr4S09382.10, Jcr4S09386.10, Jcr4S09388.10, Jcr4S09395.10, Jcr4S09396.10, Jcr4S09406.10, Jcr4S09451.50, Jcr4S09470.30, Jcr4S09473.20, Jcr4S09501.10, Jcr4S09542.10, Jcr4S09569.10, Jcr4S09573.30, Jcr4S09579.10, Jcr4S09590.20, Jcr4S09593.30, Jcr4S09613.30,
Jcr4S09614.30, Jcr4S09621.40, Jcr4S09622.20, Jcr4S09630.30, Jcr4S09657.20, Jcr4S09660.40, Jcr4S09668.40, Jcr4S09685.10, Jcr4S09699.10, Jcr4S09700.10, Jcr4S09703.10, Jcr4S09710.10, Jcr4S09734.20, Jcr4S09738.20, Jcr4S09756.50, Jcr4S09759.10, Jcr4S09765.20, Jcr4S09782.20, Jcr4S09783.20, Jcr4S09792.10, Jcr4S09833.30, Jcr4S09851.10, Jcr4S09857.50, Jcr4S09864.10, Jcr4S09864.40,
Jcr4S09873.40, Jcr4S09873.50, Jcr4S09921.20, Jcr4S09991.20, Jcr4S10101.10, Jcr4S10112.40, Jcr4S10193.20, Jcr4S10256.30, Jcr4S10303.20, Jcr4S10303.30, Jcr4S10307.10, Jcr4S10307.20, Jcr4S10317.10, Jcr4S10341.10, Jcr4S10347.20, Jcr4S10395.10, Jcr4S10395.20, Jcr4S10399.20, Jcr4S10418.20, Jcr4S10442.20, Jcr4S10529.40, Jcr4S10539.10, Jcr4S10548.10, Jcr4S10565.10, Jcr4S10565.20,
Jcr4S10627.10, Jcr4S10652.10, Jcr4S10652.20, Jcr4S10683.10, Jcr4S10709.10, Jcr4S10735.10, Jcr4S10784.10, Jcr4S10814.20, Jcr4S10831.10, Jcr4S10834.20, Jcr4S10843.10, Jcr4S10897.30, Jcr4S10913.10, Jcr4S10913.20, Jcr4S10921.20, Jcr4S10960.20, Jcr4S10970.30, Jcr4S10971.20, Jcr4S10973.30, Jcr4S10984.10, Jcr4S11042.30, Jcr4S11046.30, Jcr4S11049.10, Jcr4S11083.30, Jcr4S11109.10,
Jcr4S11109.20, Jcr4S11136.20, Jcr4S11139.10, Jcr4S11161.20, Jcr4S11182.20, Jcr4S11201.20, Jcr4S11208.10, Jcr4S11246.10, Jcr4S11255.20, Jcr4S11285.10, Jcr4S11288.10, Jcr4S11308.30, Jcr4S11348.10, Jcr4S11389.10, Jcr4S11405.20, Jcr4S11409.10, Jcr4S11436.20, Jcr4S11439.20, Jcr4S11445.10, Jcr4S11461.10, Jcr4S11474.10, Jcr4S11509.30, Jcr4S11530.20, Jcr4S11541.10, Jcr4S11542.40,
Jcr4S11589.10, Jcr4S11591.30, Jcr4S11605.10, Jcr4S11610.10, Jcr4S11673.10, Jcr4S11719.30, Jcr4S11862.20, Jcr4S11926.10, Jcr4S11992.20, Jcr4S12041.10, Jcr4S12041.20, Jcr4S12134.10, Jcr4S12196.10, Jcr4S12254.20, Jcr4S12396.20, Jcr4S12402.30, Jcr4S12405.20, Jcr4S12549.20, Jcr4S12604.10, Jcr4S12728.20, Jcr4S12786.10, Jcr4S12828.10, Jcr4S12833.10, Jcr4S12856.10, Jcr4S12864.20,
Jcr4S12966.10, Jcr4S12966.20, Jcr4S12984.30, Jcr4S12988.20, Jcr4S13010.20, Jcr4S13041.20, Jcr4S13057.10, Jcr4S13079.20, Jcr4S13120.30, Jcr4S13128.10, Jcr4S13128.20, Jcr4S13130.20, Jcr4S13140.30, Jcr4S13146.20, Jcr4S13154.10, Jcr4S13163.20, Jcr4S13163.30, Jcr4S13172.20, Jcr4S13172.40, Jcr4S13172.50, Jcr4S13174.10, Jcr4S13186.20, Jcr4S13215.40, Jcr4S13252.10, Jcr4S13271.20,
Jcr4S13302.10, Jcr4S13312.10, Jcr4S13326.10, Jcr4S13336.30, Jcr4S13336.40, Jcr4S13367.10, Jcr4S13372.10, Jcr4S13386.10, Jcr4S13394.30, Jcr4S13471.10, Jcr4S13474.10, Jcr4S13486.10, Jcr4S13527.30, Jcr4S13590.10, Jcr4S13594.10, Jcr4S13608.10, Jcr4S13626.10, Jcr4S13639.30, Jcr4S13650.10, Jcr4S13694.20, Jcr4S13695.20, Jcr4S13696.10, Jcr4S13738.20, Jcr4S13758.10, Jcr4S13764.20,
Jcr4S13766.10, Jcr4S13793.20, Jcr4S13793.30, Jcr4S13805.10, Jcr4S13806.10, Jcr4S13811.30, Jcr4S13815.30, Jcr4S13822.10, Jcr4S13849.20, Jcr4S13851.20, Jcr4S13851.30, Jcr4S13870.10, Jcr4S13888.30, Jcr4S13956.10, Jcr4S14279.10, Jcr4S14356.10, Jcr4S14410.20, Jcr4S14496.10, Jcr4S14605.10, Jcr4S14607.10, Jcr4S14708.10, Jcr4S14980.10, Jcr4S14983.10, Jcr4S14989.20, Jcr4S15041.20,
Jcr4S15091.20, Jcr4S15110.20, Jcr4S15116.10, Jcr4S15148.10, Jcr4S15183.10, Jcr4S15215.10, Jcr4S15265.10, Jcr4S15269.20, Jcr4S15348.30, Jcr4S15354.30, Jcr4S15380.30, Jcr4S15499.10, Jcr4S15518.10, Jcr4S15659.10, Jcr4S15690.10, Jcr4S15722.10, Jcr4S15722.20, Jcr4S15827.30, Jcr4S15841.10, Jcr4S15842.20, Jcr4S15867.20, Jcr4S15905.20, Jcr4S15905.30, Jcr4S15919.20, Jcr4S15940.30,
Jcr4S15953.10, Jcr4S15989.10, Jcr4S16028.10, Jcr4S16028.20, Jcr4S16055.10, Jcr4S16062.10, Jcr4S16062.20, Jcr4S16063.20, Jcr4S16086.20, Jcr4S16111.10, Jcr4S16119.10, Jcr4S16179.10, Jcr4S16194.20, Jcr4S16233.10, Jcr4S16243.20, Jcr4S16244.10, Jcr4S16294.30, Jcr4S16297.10, Jcr4S16302.40, Jcr4S16356.20, Jcr4S16358.10, Jcr4S16403.20, Jcr4S16426.30, Jcr4S16441.10, Jcr4S16481.50,
Jcr4S16533.20, Jcr4S16538.10, Jcr4S16601.40, Jcr4S16675.20, Jcr4S16702.40, Jcr4S16706.10, Jcr4S16706.40, Jcr4S16722.10, Jcr4S16726.10, Jcr4S16726.20, Jcr4S16747.40, Jcr4S16807.20, Jcr4S16863.20, Jcr4S16863.30, Jcr4S16879.10, Jcr4S16897.10, Jcr4S16911.10, Jcr4S16925.30, Jcr4S16956.10, Jcr4S16995.40, Jcr4S16996.10, Jcr4S17040.10, Jcr4S17122.10, Jcr4S17638.10, Jcr4S17639.20,
Jcr4S17691.20, Jcr4S17767.20, Jcr4S17792.10, Jcr4S17856.10, Jcr4S17895.30, Jcr4S17897.10, Jcr4S17966.10, Jcr4S18167.10, Jcr4S18175.10, Jcr4S18207.10, Jcr4S18214.20, Jcr4S18277.10, Jcr4S18340.10, Jcr4S18370.10, Jcr4S18578.10, Jcr4S18604.10, Jcr4S18719.10, Jcr4S18722.10, Jcr4S18722.20, Jcr4S18808.10, Jcr4S18860.10, Jcr4S18921.10, Jcr4S18998.10, Jcr4S19073.10, Jcr4S19115.10,
Jcr4S19121.10, Jcr4S19133.10, Jcr4S19160.10, Jcr4S19167.20, Jcr4S19213.10, Jcr4S19279.10, Jcr4S19295.10, Jcr4S19345.10, Jcr4S19397.30, Jcr4S19403.10, Jcr4S19432.20, Jcr4S19482.10, Jcr4S19538.10, Jcr4S19575.10, Jcr4S19649.30, Jcr4S19665.10, Jcr4S19682.10, Jcr4S19731.30, Jcr4S19791.20, Jcr4S19802.30, Jcr4S19923.10, Jcr4S19951.10, Jcr4S19960.20, Jcr4S19960.40, Jcr4S19981.10,
Jcr4S20028.10, Jcr4S20029.10, Jcr4S20042.50, Jcr4S20140.10, Jcr4S20145.10, Jcr4S20152.10, Jcr4S20191.20, Jcr4S20217.20, Jcr4S20223.10, Jcr4S20253.30, Jcr4S20268.20, Jcr4S20271.10, Jcr4S20275.10, Jcr4S20293.20, Jcr4S20294.10, Jcr4S20307.20, Jcr4S20312.30, Jcr4S20312.40, Jcr4S20319.20, Jcr4S20340.10, Jcr4S20341.30, Jcr4S20363.10, Jcr4S20384.10, Jcr4S20400.20, Jcr4S20435.10,
Jcr4S20438.10, Jcr4S20463.10, Jcr4S20467.10, Jcr4S20521.30, Jcr4S20529.20, Jcr4S20535.20, Jcr4S20559.10, Jcr4S20565.10, Jcr4S20566.10, Jcr4S20588.30, Jcr4S20634.10, Jcr4S20659.10, Jcr4S20672.30, Jcr4S20733.10, Jcr4S20743.10, Jcr4S20775.40, Jcr4S20783.10, Jcr4S20783.20, Jcr4S20787.10, Jcr4S20804.20, Jcr4S20847.20, Jcr4S20847.30, Jcr4S20877.10, Jcr4S20890.10, Jcr4S20916.30,
Jcr4S20978.10, Jcr4S20998.10, Jcr4S21036.10, Jcr4S21108.10, Jcr4S21109.10, Jcr4S21135.10, Jcr4S21165.10, Jcr4S21190.10, Jcr4S21207.20, Jcr4S21275.30, Jcr4S21283.20, Jcr4S21363.20, Jcr4S21372.20, Jcr4S21385.10, Jcr4S21446.10, Jcr4S21446.20, Jcr4S21465.20, Jcr4S21488.10, Jcr4S21506.10, Jcr4S21520.10, Jcr4S21533.30, Jcr4S21556.30, Jcr4S21567.30, Jcr4S21571.20, Jcr4S21602.10,
Jcr4S21605.10, Jcr4S21920.10, Jcr4S22100.10, Jcr4S22312.10, Jcr4S22491.20, Jcr4S22516.10, Jcr4S22638.10, Jcr4S22678.10, Jcr4S22761.10, Jcr4S22822.10, Jcr4S22911.10, Jcr4S22945.10, Jcr4S22972.10, Jcr4S23147.10, Jcr4S23301.10, Jcr4S23305.10, Jcr4S23751.10, Jcr4S23772.10, Jcr4S23828.10, Jcr4S23830.10, Jcr4S23874.10, Jcr4S23973.10, Jcr4S24223.10, Jcr4S24224.10, Jcr4S24337.10,
Jcr4S24361.10, Jcr4S24371.10, Jcr4S24382.10, Jcr4S24398.10, Jcr4S24422.10, Jcr4S24460.10, Jcr4S24556.10, Jcr4S24560.10, Jcr4S24574.10, Jcr4S24636.10, Jcr4S24671.10, Jcr4S24692.10, Jcr4S24770.10, Jcr4S24783.10, Jcr4S24861.10, Jcr4S24862.10, Jcr4S24936.10, Jcr4S24965.10, Jcr4S24984.10, Jcr4S24999.10, Jcr4S25115.10, Jcr4S25305.10, Jcr4S25317.20, Jcr4S25330.10, Jcr4S25365.10,
Jcr4S25375.10, Jcr4S25426.10, Jcr4S25433.20, Jcr4S25608.20, Jcr4S25739.10, Jcr4S25753.10, Jcr4S25821.20, Jcr4S25903.10, Jcr4S25913.10, Jcr4S25947.10, Jcr4S26003.10, Jcr4S26080.10, Jcr4S26114.10, Jcr4S26136.10, Jcr4S26136.30, Jcr4S26150.10, Jcr4S26186.10, Jcr4S26285.10, Jcr4S26394.10, Jcr4S26395.10, Jcr4S26405.10, Jcr4S26439.10, Jcr4S26491.20, Jcr4S26497.20, Jcr4S26549.20,
Jcr4S26568.20, Jcr4S26582.20, Jcr4S26603.20, Jcr4S26617.20, Jcr4S26704.60, Jcr4S26706.10, Jcr4S26716.20, Jcr4S26776.10, Jcr4S26781.10, Jcr4S26786.30, Jcr4S26789.10, Jcr4S26938.10, Jcr4S26945.10, Jcr4S26953.10, Jcr4S27005.10, Jcr4S27015.10, Jcr4S27068.20, Jcr4S27068.40, Jcr4S27099.10, Jcr4S27193.20, Jcr4S27223.10, Jcr4S27236.20, Jcr4S27292.10, Jcr4S27315.10, Jcr4S27380.10,
Jcr4S27392.10, Jcr4S27392.20, Jcr4S27428.20, Jcr4S27433.10, Jcr4S27458.20, Jcr4S27460.10, Jcr4S27479.10, Jcr4S27502.10, Jcr4S27672.10, Jcr4S27676.10, Jcr4S27684.10, Jcr4S27699.20, Jcr4S27718.10, Jcr4S27734.10, Jcr4S27908.10, Jcr4S27921.10, Jcr4S27947.10, Jcr4S27949.10, Jcr4S28000.10, Jcr4S28018.10, Jcr4S28074.10, Jcr4S28097.10, Jcr4S28106.10, Jcr4S28157.10, Jcr4S28183.10,
Jcr4S28183.20, Jcr4S28183.30, Jcr4S28227.20, Jcr4S28231.20, Jcr4S28260.20, Jcr4S28299.10, Jcr4S28312.30, Jcr4S28341.20, Jcr4S28413.10, Jcr4S28427.20, Jcr4S28429.10, Jcr4S28457.20, Jcr4S28496.10, Jcr4S28509.10, Jcr4S28558.10, Jcr4S28573.10, Jcr4S28576.20, Jcr4S28656.10, Jcr4U28817.10, Jcr4U28892.20, Jcr4U28903.10, Jcr4U28903.20, Jcr4U28931.30, Jcr4U28946.10, Jcr4U28946.40,
Jcr4U29024.10, Jcr4U29038.40, Jcr4U29096.10, Jcr4U29147.10, Jcr4U29176.10, Jcr4U29246.10, Jcr4U29273.20, Jcr4U29290.20, Jcr4U29314.10, Jcr4U29325.10, Jcr4U29349.10, Jcr4U29523.10, Jcr4U29527.10, Jcr4U29532.10, Jcr4U29583.10, Jcr4U29588.10, Jcr4U29617.10, Jcr4U29620.20, Jcr4U29648.10, Jcr4U29677.10, Jcr4U29685.20, Jcr4U29689.10, Jcr4U29702.10, Jcr4U29710.10, Jcr4U29744.10,
Jcr4U29900.10, Jcr4U29930.20, Jcr4U29971.10, Jcr4U30000.10, Jcr4U30171.10, Jcr4U30203.10, Jcr4U30393.10, Jcr4U30507.20, Jcr4U30507.30, Jcr4U30532.10, Jcr4U30532.20, Jcr4U30587.10, Jcr4U30626.10, Jcr4U30626.20, Jcr4U30658.10, Jcr4U30668.10, Jcr4U30738.10, Jcr4U30830.20, Jcr4U30830.30, Jcr4U31009.20, Jcr4U31070.10, Jcr4U31081.10, Jcr4U31082.40, Jcr4U31107.20, Jcr4U31158.10,
Jcr4U31186.20, Jcr4U31186.40, Jcr4U31250.10, Jcr4U31253.10, Jcr4U31253.20, Jcr4U31271.20, Jcr4U31372.20, Jcr4U31374.10, Jcr4U31384.20, Jcr4U31429.10, Jcr4U31486.10, Jcr4U31513.10, Jcr4U31681.10, Jcr4U31736.20, Jcr4U31750.10, Jcr4U31873.10, Jcr4U31905.10, Jcr4U31913.10, Jcr4U32192.20, Jcr4U32222.10, Jcr4U32241.10, Jcr4U32261.10, Jcr4U32469.10, Jcr4U32596.10, Jcr4U32644.10,
Jcr4U32880.10, Jcr4U32912.10, Jcr4U32952.10, Jcr4U33040.10, Jcr4U33333.10, Jcr4U33362.10, Jcr4U33553.10, Jcr4U33575.10, Jcr4U33657.10, Jcr4U33672.10, Jcr4U33836.10, Jcr4U34133.10, Jcr4U34163.10, Jcr4U34192.10, Jcr4U34298.10, Jcr4U34411.10, Jcr4U34563.10, Jcr4U34961.10, Jcr4U35130.10, Jcr4U35148.10, Jcr4U35157.10, Jcr4U35157.20, Jcr4U35199.10, Jcr4U35263.10, Jcr4U35337.10,
Jcr4U35544.10, Jcr4U35613.10, Jcr4U35754.10, Jcr4U35802.10, Jcr4U36019.10, Jcr4U36339.10, Jcr4U36879.10, Jcr4U37089.10, Jcr4U37202.10, Jcr4U37210.10, Jcr4U37240.10, Jcr4U37290.10, Jcr4U37339.10, Jcr4U37432.10, Jcr4U37500.10, Jcr4U37750.10, Jcr4U37756.10, Jcr4U37834.10, Jcr4U38162.10, Jcr4U38414.10, Jcr4U38795.10, Jcr4U39097.10
